Cobalamin transport and metabolism - Lutra lutra (Eurasian river otter)
KEGG pathway llv04980
Organism: Lutra lutra (Eurasian river otter) (Eukaryotes > Animals > Mammals > Carnivora)
The steps and any description are KEGG's general ones. This genome's genes are matched to them by orthology.
Class: Organismal Systems > Digestive system

Interactions and regulation (reference wiring, genes placed by orthology):
Key: -> activation, -| inhibition, => induced expression, =| repressed expression, --- binding, -+- dissociation, ..> indirect effect, -/- lost interaction, ... state change.
125079605 [TCN1] --- Cyanocobalamin/Methylcobalamin/Cobamide coenzyme
HCFC1 => MMACHC
MMAB -> Cob(II)alamin (binding/association)
Cobamide coenzyme -> MMUT
Cobamide coenzyme --- MMAA
MMAA --- MMUT
CBLIF --- Cyanocobalamin/Methylcobalamin/Cobamide coenzyme
TCN2 --- Cyanocobalamin/Methylcobalamin/Cobamide coenzyme
TCN2 --- CD320
CD320 --- TCN2
TCN2 -+- Cyanocobalamin/Methylcobalamin/Cobamide coenzyme
Hydroxocobalamin/Cyanocobalamin/Methylcobalamin -> MMACHC (binding/association)
Cob(II)alamin --- MMADHC
Cob(II)alamin -> MMADHC (binding/association)
MMADHC ... Cob(II)alamin
[Methionine synthase]-cob(II)alamin -> MTRR (binding/association)

Genes:
MTR (125084614): methionine synthase-like isoform X1 [K00548; EC 2.1.1.13]
MTRR (125099992): methionine synthase reductase-like [K00597; EC 1.16.1.8]
MMAB (125082045): corrinoid adenosyltransferase [K00798; EC 2.5.1.17]
MMUT (125102346): methylmalonyl-CoA mutase, mitochondrial isoform X1 [K01847; EC 5.4.99.2]
ABCD4 (125104994): lysosomal cobalamin transporter ABCD4 isoform X1 [K05678; EC 7.6.2.8]
CD320 (125085902): CD320 antigen-like [K06734]
MMAA (125093005): GTPase [K07588; EC 3.6.5.-]
125078727: peroxiredoxin-1-like [K13279; EC 1.11.1.24]
125093174: peroxiredoxin-1-like [K13279; EC 1.11.1.24]
PRDX1 (125096844): peroxiredoxin-1 [K13279; EC 1.11.1.24]
CBLIF (125078370): gastric intrinsic factor [K14615]
LMBRD1 (125102183): lysosomal cobalamin transport escort protein LMBD1 [K14617]
MMACHC (125096845): cyanocobalamin reductase / alkylcobalamin dealkylase isoform X1 [K14618; EC 1.16.1.6, 2.5.1.151]
TCN2 (125082096): transcobalamin-2 [K14619]
HCFC1 (125091291): host cell factor 1 isoform X1 [K14966]
THAP11 (125089417): THAP domain-containing protein 11 [K23211]
125079605: transcobalamin-1-like [K25741]
MMADHC (125095359): cobalamin trafficking protein CblD [K26006]
